L-leucine biosynthesis in Tenebrionibacter intestinalis

Class: Amino-acid biosynthesis. Proteins placed by automatic annotation (unreviewed entries).

Sub-pathway: L-leucine from 3-methyl-2-oxobutanoate
Step 1 of 4: 2-isopropylmalate synthase (EC 2.3.3.13). Genes: leuA (JJB97_01115, A0A8K0V051)
  3-methyl-2-oxobutanoate + acetyl-CoA + H2O = (2S)-2-isopropylmalate + CoA + H(+) [RHEA:21524]
Step 2 of 4: 3-isopropylmalate dehydratase (EC 4.2.1.33). Genes: leuC (JJB97_01105, A0A8K0UZ51), leuD (JJB97_01100, A0A8K0UZU2)
  (2R,3S)-3-isopropylmalate = (2S)-2-isopropylmalate [RHEA:32287]
Step 3 of 4: 3-isopropylmalate dehydrogenase (EC 1.1.1.85). Genes: leuB (JJB97_01110, A0A8K0V4H1)
  (2R,3S)-3-isopropylmalate + NAD(+) = 4-methyl-2-oxopentanoate + CO2 + NADH [RHEA:32271]
Step 4 of 4: branched-chain-amino-acid transaminase (EC 2.6.1.42). Genes: ilvE (JJB97_06705, A0A8K0XYY2)
  L-valine + 2-oxoglutarate = 3-methyl-2-oxobutanoate + L-glutamate [RHEA:24813]
  L-leucine + 2-oxoglutarate = 4-methyl-2-oxopentanoate + L-glutamate [RHEA:18321]
  L-isoleucine + 2-oxoglutarate = (S)-3-methyl-2-oxopentanoate + L-glutamate [RHEA:24801]
